External stimuli response > pathogen > effector-triggered immunity (ETI) network > immunity suppressor protein (SOBER/TIPSY)
Lactuca sativa, MapMan bin assignment (PLAZA 5.0)

Identifier: 26.9.2.6
Parent bin: External stimuli response > pathogen > effector-triggered immunity (ETI) network

Genes assigned to this bin (1):
- Lsat_1_v5_gn_0_40241
